Betaine biosynthesis via choline pathway in Hirundo rustica rustica

Class: Amine and polyamine biosynthesis. Proteins placed by automatic annotation (unreviewed entries).

Sub-pathway: betaine aldehyde from choline (cytochrome c reductase route)
Step 1 of 1: choline dehydrogenase (EC 1.1.99.1). Genes: DUI87_23369 (A0A3M0JI14)
  choline + A = betaine aldehyde + AH2 [RHEA:17433]
